A KEGG organism pathway
Organism: Xiphias gladius (swordfish) (Eukaryotes > Animals > Fishes > other Teleostei)
Derived from the reference map by orthology, which does not show that the pathway is active here.

Interactions and regulation (reference wiring, genes placed by orthology):
  Key: -> activation, -| inhibition, => induced expression, =| repressed expression, --- binding, -+- dissociation, ..> indirect effect, -/- lost interaction, ... state change.
  tlr1 --- tlr18/tlr2
  tlr18/tlr2 -> rac1a/rac1b; the complex of 120789782 [MYD88] + tollip + 120792090 [TIRAP]
  rac1a/rac1b -> pik3cb group (pik3cb, pik3cd, pik3r3b, pik3r2, pik3r1, 120791340 [PIK3CA_B_D], 120797016 [PIK3CA_B_D], 120799023 [PIK3CA_B_D], 120790713 [PIK3R1_2_3], 120799460 [PIK3R1_2_3], 120805057 [PIK3R1_2_3])
  pik3cb group -> akt2 group (akt2, akt1, akt3a, akt3b, 120802926 [AKT]) (indirect effect)
  akt2 group -> rela/120785165 [NFKB1] (indirect effect)
  rela/120785165 [NFKB1] => tnfb/tnfa; il1b/120805320 [IL1B]/120805321 [IL1B]; 120786412 [IL6]; il12a group (il12a, il12ba, il12bb, il12b2, 120799320 [IL12A]); cxcl19 group (cxcl19, 120797480 [IL8], 120799710 [IL8], 120800101 [IL8]); ccl36.1; 120793340 [CCL4]
  120789782 [MYD88] -> fadd; the complex of irak1 + irak4
  fadd -> casp8/casp10/120799085 [CASP8]
  the complex of irak1 + irak4 -> traf6
  traf6 -> map3k7/120795051 [MAP3K7]; irf5
  map3k7/120795051 [MAP3K7] -> ikbkb; map2k6/120805077 [MAP2K6]; map2k4a/map2k4b/map2k7 (phosphorylation)
  ikbkb phosphorylates nfkbiab/120787843 [NFKBIA]
  nfkbiab/120787843 [NFKBIA] -| rela/120785165 [NFKB1]
  map2k4a/map2k4b/map2k7 phosphorylates mapk9 group (mapk9, mapk8b, mapk8a, mapk10)
  mapk9 group phosphorylates fosab group (fosab, fosaa, jun, 120789178 [FOS], 120799405 [JUN])
  fosab group => tnfb/tnfa; il1b/120805320 [IL1B]/120805321 [IL1B]; 120786412 [IL6]; il12a group; cxcl19 group; ccl36.1; 120793340 [CCL4]
  map2k6/120805077 [MAP2K6] phosphorylates mapk14b group (mapk14b, mapk12a, mapk11, mapk13, mapk14a, 120800214 [P38], zgc:171775)
  mapk14b group -> fosab group
  irf5 => tnfb/tnfa; il1b/120805320 [IL1B]/120805321 [IL1B]; 120786412 [IL6]; il12a group; cxcl19 group; ccl36.1; 120784271 [IFNA] group (120784271 [IFNA], 120784276 [IFNA], 120794508 [IFNA], 120794519 [IFNA])
  irf5 is linked to 120793340 [CCL4] (relation type not given)
  the complex of 120789782 [MYD88] + 120792090 [TIRAP] -> traf6
  tab1 --- tab2; map3k7/120795051 [MAP3K7]
  the complex of ikbkb + 120794257 [IKBKA]/120796054 [IKBKA] + ikbkg -> 120785165 [NFKB1]
  ripk1l -| traf6
  map3k8 -| 120785165 [NFKB1]
  map3k8 phosphorylates map2k1/map2k2a/map2k2b
  map2k1/map2k2a/map2k2b phosphorylates mapk3/mapk1
  mapk3/mapk1 -> fosab group
  tlr3 -> ticam1
  ticam1 -> traf3; the complex of traf6 + ripk1l
  the complex of traf6 + ripk1l -> map3k7/120795051 [MAP3K7]
  traf3 -> the complex of tbk1 + ikbke
  the complex of tbk1 + ikbke -> irf7; irf3 (phosphorylation)
  irf7 => 120784271 [IFNA] group
  irf3 => cd40/120784114 [TNFRSF5]; 120791504 [CD86]; 120796092 [CXCL9]
  tlr7/tlr9/120801539 [TLR8] --- 120789782 [MYD88]
  120789782 [MYD88] -> irak1
  irak4 --- traf6
  irak4 -> irak1 (phosphorylation)
  irak1 -> irf7 (phosphorylation)
  traf6 -> irf7 (phosphorylation)
  120794257 [IKBKA]/120796054 [IKBKA] phosphorylates irf7
  jak1 -> the complex of irf9 + stat2 + stat1a/120801616 [STAT1]
  tyk2 -> the complex of irf9 + stat2 + stat1a/120801616 [STAT1]
  stat1a/120801616 [STAT1] => 120796092 [CXCL9]

Genes:
  120791340: phosphatidylinositol-4,5-bisphosphate 3-kinase catalytic subunit alpha/beta/delta [K00922; EC 2.7.1.153]
  pik3cb (120791909): phosphatidylinositol 4,5-bisphosphate 3-kinase catalytic subunit beta isoform [K00922; EC 2.7.1.153]
  120797016: phosphatidylinositol-4,5-bisphosphate 3-kinase catalytic subunit alpha/beta/delta [K00922; EC 2.7.1.153]
  120799023: phosphatidylinositol-4,5-bisphosphate 3-kinase catalytic subunit alpha/beta/delta [K00922; EC 2.7.1.153]
  pik3cd (120804015): phosphatidylinositol 4,5-bisphosphate 3-kinase catalytic subunit delta isoform isoform X1 [K00922; EC 2.7.1.153]
  ctsk (120784603): cathepsin K [K01371; EC 3.4.22.38]
  fadd (120800498): protein FADD [K02373]
  120785165: nuclear factor NF-kappa-B p105 subunit [K02580]
  120790713: phosphoinositide-3-kinase regulatory subunit alpha/beta/delta [K02649]
  pik3r3b (120791111): phosphoinositide-3-kinase, regulatory subunit 3b (gamma) isoform X1 [K02649]
  pik3r2 (120799080): phosphatidylinositol 3-kinase regulatory subunit beta [K02649]
  120799460: phosphoinositide-3-kinase regulatory subunit alpha/beta/delta [K02649]
  120805057: phosphoinositide-3-kinase regulatory subunit alpha/beta/delta [K02649]
  pik3r1 (120806252): phosphatidylinositol 3-kinase regulatory subunit alpha isoform X1 [K02649]
  ripk1l (120799349): receptor-interacting serine/threonine-protein kinase 1 isoform X1 [K02861; EC 2.7.11.1]
  tnfb (120784265): tumor necrosis factor b (TNF superfamily, member 2) [K03156]
  tnfa (120786357): tumor necrosis factor a (TNF superfamily, member 2) [K03156]
  120784114: tumor necrosis factor receptor superfamily member 5 [K03160]
  cd40 (120804440): tumor necrosis factor receptor superfamily member 5 [K03160]
  traf3 (120795368): TNF receptor-associated factor 3 [K03174]
  traf6 (120788717): TNF receptor-associated factor 6 [K03175; EC 2.3.2.27]
  map2k1 (120793562): dual specificity mitogen-activated protein kinase kinase 1 isoform X1 [K04368; EC 2.7.12.2]
  map2k2a (120791009): dual specificity mitogen-activated protein kinase kinase 2a [K04369; EC 2.7.12.2]
  map2k2b (120798627): dual specificity mitogen-activated protein kinase kinase 2b [K04369; EC 2.7.12.2]
  mapk3 (120782944): mitogen-activated protein kinase 3 [K04371; EC 2.7.11.24]
  mapk1 (120805165): mitogen-activated protein kinase 1 [K04371; EC 2.7.11.24]
  120789178: proto-oncogene protein c-fos [K04379]
  fosab (120789444): v-fos FBJ murine osteosarcoma viral oncogene homolog Ab [K04379]
  fosaa (120795587): proto-oncogene c-Fos [K04379]
  rac1a (120794829): ras-related C3 botulinum toxin substrate 1 [K04392]
  rac1b (120807312): ras-related C3 botulinum toxin substrate 1b [K04392]
  casp8 (120799083): caspase-8 isoform X1 [K04398; EC 3.4.22.61]
  120799085: caspase 8 [K04398; EC 3.4.22.61]
  casp10 (120801861): caspase-8 isoform X1 [K04398; EC 3.4.22.61]
  tab1 (120800783): TGF-beta-activated kinase 1 and MAP3K7-binding protein 1 isoform X1 [K04403]
  tab2 (120789016): TGF-beta-activated kinase 1 and MAP3K7-binding protein 2 isoform X1 [K04404]
  map3k8 (120790247): mitogen-activated protein kinase kinase kinase 8 [K04415; EC 2.7.11.25]
  map3k7 (120788739): mitogen-activated protein kinase kinase kinase 7 isoform X1 [K04427; EC 2.7.11.25]
  120795051: mitogen-activated protein kinase kinase kinase 7-like isoform X1 [K04427; EC 2.7.11.25]
  map2k4a (120786834): dual specificity mitogen-activated protein kinase kinase 4a isoform X1 [K04430; EC 2.7.12.2]
  map2k4b (120793976): dual specificity mitogen-activated protein kinase kinase 4b isoform X1 [K04430; EC 2.7.12.2]
  map2k7 (120800202): dual specificity mitogen-activated protein kinase kinase 7 isoform X1 [K04431; EC 2.7.12.2]
  map2k6 (120794111): dual specificity mitogen-activated protein kinase kinase 6 isoform X1 [K04433; EC 2.7.12.2]
  120805077: dual specificity mitogen-activated protein kinase kinase 6-like [K04433; EC 2.7.12.2]
  mapk9 (120785433): mitogen-activated protein kinase 9 [K04440; EC 2.7.11.24]
  mapk8b (120794394): mitogen-activated protein kinase 8 [K04440; EC 2.7.11.24]
  mapk8a (120796205): mitogen-activated protein kinase 8 isoform X1 [K04440; EC 2.7.11.24]
  mapk10 (120806753): mitogen-activated protein kinase 10 [K04440; EC 2.7.11.24]
  mapk14b (120783206): mitogen-activated protein kinase 14B isoform X1 [K04441; EC 2.7.11.24]
  mapk12a (120792797): mitogen-activated protein kinase 12 [K04441; EC 2.7.11.24]
  mapk11 (120798605): mitogen-activated protein kinase 11 [K04441; EC 2.7.11.24]
  120800214: mitogen-activated protein kinase 12-like [K04441; EC 2.7.11.24]
  mapk13 (120803801): mitogen-activated protein kinase 13 [K04441; EC 2.7.11.24]
  zgc:171775 (120803829): STKc_p38 domain-containing protein [K04441; EC 2.7.11.24]
  mapk14a (120803885): mitogen-activated protein kinase 14A isoform X1 [K04441; EC 2.7.11.24]
  jun (120791293): transcription factor AP-1 isoform X1 [K04448]
  120799405: transcription factor AP-1 [K04448]
  akt2 (120791894): RAC-beta serine/threonine-protein kinase isoform X1 [K04456; EC 2.7.11.1]
  akt1 (120795320): RAC-alpha serine/threonine-protein kinase [K04456; EC 2.7.11.1]
  akt3a (120796885): RAC-gamma serine/threonine-protein kinase [K04456; EC 2.7.11.1]
  akt3b (120799943): RAC-gamma serine/threonine-protein kinase [K04456; EC 2.7.11.1]
  120802926: RAC-beta serine/threonine-protein kinase-like [K04456; EC 2.7.11.1]
  120794257: inhibitor of nuclear factor kappa-B kinase subunit alpha-like [K04467; EC 2.7.11.10]
  120796054: inhibitor of nuclear factor kappa-B kinase subunit alpha-like [K04467; EC 2.7.11.10]
  120805320: interleukin-1 beta-like [K04519]
  120805321: interleukin-1 beta-like [K04519]
  il1b (120806021): interleukin-1 beta [K04519]
  irf9 (120789833): interferon regulatory factor 9 isoform X1 [K04693]
  120789782: myeloid differentiation primary response protein MyD88 [K04729]
  irak1 (120803823): interleukin-1 receptor-associated kinase 1 [K04730; EC 2.7.11.1]
  irak4 (120792990): interleukin-1 receptor-associated kinase 4 isoform X1 [K04733; EC 2.7.11.1]
  120787843: NF-kappa-B inhibitor alpha [K04734]
  nfkbiab (120795821): nuclear factor of kappa light polypeptide gene enhancer in B-cells inhibitor, alpha b [K04734]
  rela (120797026): transcription factor p65 isoform X1 [K04735]
  tlr1 (120785010): toll-like receptor 1 [K05398]
  bpifcl (120803305): bactericidal permeability-increasing protein [K05399]
  tlr3 (120800753): toll-like receptor 3 [K05401]
  tollip (120796381): toll-interacting protein [K05402]
  120792090: toll-interleukin 1 receptor (TIR) domain-containing adaptor protein [K05403]
  tlr7 (120801675): toll-like receptor 7 [K05404]
  tlr9 (120804034): toll-like receptor 7 [K05404]
  120786412: interleukin 6 [K05405]
  il12a (120792403): interleukin-12 subunit alpha [K05406]
  120799320: interleukin-12 subunit alpha-like [K05406]
  ccl36.1 (120797494): C-C motif chemokine 36.1 [K05408]
  tbk1 (120800421): serine/threonine-protein kinase TBK1 isoform X1 [K05410; EC 2.7.11.10]
  irf3 (120794262): interferon regulatory factor 3 isoform X1 [K05411]
  120791504: T-lymphocyte activation antigen CD86-like isoform X1 [K05413]
  120784271: interferon alpha [K05414]
  120784276: interferon alpha [K05414]
  120794508: interferon alpha [K05414]
  120794519: interferon alpha [K05414]
  120796092: C-X-C motif chemokine 9 [K05416]
  il12ba (120785554): interleukin 12Ba isoform X1 [K05425]
  il12bb (120802827): interleukin-12 subunit beta [K05425]
  il12b2 (120805575): interleukin-12 subunit beta isoform X1 [K05425]
  ticam1 (120798581): TIR domain-containing adapter molecule 1 [K05842]
  ikbkb (120805086): inhibitor of nuclear factor kappa-B kinase subunit beta isoform X1 [K07209; EC 2.7.11.10]
  ikbkg (120803427): NF-kappa-B essential modulator isoform X1 [K07210]
  ikbke (120783001): inhibitor of nuclear factor kappa-B kinase subunit epsilon isoform X1 [K07211; EC 2.7.11.10]
  irf5 (120787040): interferon regulatory factor 5 [K09446]
  irf7 (120792961): interferon regulatory factor 7 [K09447]
  120797480: growth-regulated alpha protein-like [K10030]
  cxcl19 (120797524): C-X-C motif chemokine 19 [K10030]
  120799710: interleukin-8-like [K10030]
  120800101: interleukin-8-like [K10030]
  tlr18 (120784198): toll-like receptor 18 isoform X1 [K10159]
  tlr2 (120797238): toll-like receptor 2 isoform X1 [K10159]
  120801539: toll-like receptor 8 [K10170]
  jak1 (120791353): tyrosine-protein kinase JAK1 [K11217; EC 2.7.10.2]
  tyk2 (120807228): non-receptor tyrosine-protein kinase TYK2 [K11219; EC 2.7.10.2]
  stat1a (120798154): signal transducer and activator of transcription 1a isoform X1 [K11220]
  120801616: signal transducer and activator of transcription 1 [K11220]
  stat2 (120807379): signal transducer and activator of transcription 2 isoform X1 [K11221]
  120793340: C-C motif chemokine 4 [K12964]

This pathway is Toll-like receptor signaling pathway - Xiphias gladius (swordfish).
KEGG pathway xgl04620
Class: Organismal Systems > Immune system
